Thyroid cancer - Lagenorhynchus albirostris (white-beaked dolphin)
KEGG pathway lalb05216
Organism: Lagenorhynchus albirostris (white-beaked dolphin) (Eukaryotes > Animals > Mammals > Artiodactyla)
The steps and any description are KEGG's general ones. This genome's genes are matched to them by orthology.
Class: Human Diseases > Cancer: specific types

Interactions and regulation (reference wiring, genes placed by orthology)
  RET/CCDC6/NCOA4 acts indirectly on HRAS group (HRAS, KRAS, NRAS, 132518481 [HRAS]).
  HRAS group activates BRAF.
  BRAF activates MAP2K1/MAP2K2 by phosphorylation.
  MAP2K1/MAP2K2 activates MAPK3/MAPK1 by phosphorylation.
  NTRK1 group (NTRK1, TPM3, TPR, TFG) acts indirectly on HRAS group.
  PPARG/PAX8 binds RXRA/RXRB/RXRG.
  TP53 has lost its interaction with CDKN1A, GADD45A/GADD45B/GADD45G, BAX, BAK1, DDB2 and POLK.
  CTNNB1 dissociates from CDH1.
  CTNNB1 activates TCF7/TCF7L2/LEF1.
  TCF7/TCF7L2/LEF1 induces expression of MYC and CCND1.

Genes
  CTNNB1 (132527114): catenin beta 1 [K02105]
  BAX (132509974): apoptosis regulator BAX [K02159]
  TCF7 (132517062): transcription factor 7 [K02620]
  132518481: GTPase HRas [K02833]
  HRAS (132525489): GTPase HRas [K02833]
  NTRK1 (132515920): neurotrophic tyrosine kinase receptor type 1 [K03176; EC 2.7.10.1]
  POLK (132516897): DNA polymerase kappa [K03511; EC 2.7.7.7]
  BRAF (132524511): B-Raf proto-oncogene serine/threonine-protein kinase [K04365; EC 2.7.11.1]
  MAP2K1 (132522244): mitogen-activated protein kinase kinase 1 [K04368; EC 2.7.12.2]
  MAP2K2 (132517752): mitogen-activated protein kinase kinase 2 [K04369; EC 2.7.12.2]
  MAPK3 (132504703): mitogen-activated protein kinase 1/3 [K04371; EC 2.7.11.24]
  MAPK1 (132532361): mitogen-activated protein kinase 1/3 [K04371; EC 2.7.11.24]
  MYC (132507886): Myc proto-oncogene protein [K04377]
  GADD45A (132514703): growth arrest and DNA-damage-inducible protein [K04402]
  GADD45B (132517820): growth arrest and DNA-damage-inducible protein [K04402]
  GADD45G (132523823): growth arrest and DNA-damage-inducible protein [K04402]
  TP53 (132510669): tumor protein p53 [K04451]
  TCF7L2 (132506792): transcription factor 7-like 2 [K04491]
  LEF1 (132519452): lymphoid enhancer-binding factor 1 [K04492]
  CCND1 (132525539): G1/S-specific cyclin-D1 [K04503]
  RET (132507181): proto-oncogene tyrosine-protein kinase Ret [K05126; EC 2.7.10.1]
  CDH1 (132509512): cadherin 1, type 1, E-cadherin [K05689]
  CDKN1A (132527291): cyclin-dependent kinase inhibitor 1A [K06625]
  KRAS (132529771): GTPase KRas [K07827]
  NRAS (132514489): GTPase NRas [K07828]
  RXRA (132523236): retinoid X receptor alpha [K08524]
  RXRB (132527223): retinoid X receptor beta [K08525]
  RXRG (132515868): retinoid X receptor gamma [K08526]
  PPARG (132526781): peroxisome proliferator-activated receptor gamma [K08530]
  CCDC6 (132507610): coiled-coil domain-containing protein 6 [K09288]
  NCOA4 (132507403): nuclear receptor coactivator 4 [K09289]
  TPM3 (132513479): tropomyosin 3 [K09290]
  TPR (132509871): nucleoprotein TPR [K09291]
  TFG (132521233): protein TFG [K09292]
  PAX8 (132531912): paired box protein 8 [K09293]
  DDB2 (132525814): DNA damage-binding protein 2 [K10140]
  BAK1 (132527247): Bcl-2 homologous antagonist/killer [K14021]
